D-alanine biosynthesis in Hominimerdicola alba SY3

Class: Amino-acid biosynthesis. Proteins placed by automatic annotation (unreviewed entries).

Sub-pathway: D-alanine from L-alanine
Step 1 of 1: alanine racemase (EC 5.1.1.1). Genes: RASY3_11435 (A0A011V0F3)
  L-alanine = D-alanine [RHEA:20249]
